Pathway: Galactose metabolism - Rhodocytophaga rosea
KEGG pathway rhoz00052
Organism: Rhodocytophaga rosea (Prokaryotes > Bacteria > Bacteroidota > Rhodocytophaga)
Genes are placed on KEGG's reference pathway by orthology. The organism may not use every step.
Class: Metabolism > Carbohydrate metabolism

Galactose degradation, Leloir pathway, galactose => alpha-D-glucose-1P (module M00632, complete in this genome):
1. D-Galactose <=> alpha-D-Galactose (R10619, EC 5.1.3.3). Catalysed by aldose 1-epimerase: GXP67_13935, GXP67_21480.
2. alpha-D-Galactose => alpha-D-Galactose 1-phosphate. ATP + alpha-D-Galactose <=> ADP + alpha-D-Galactose 1-phosphate (R01092, EC 2.7.1.6). Catalysed by galactokinase: GXP67_21910, GXP67_32230.
3. alpha-D-Galactose 1-phosphate + UDP-glucose <=> UDP-alpha-D-galactose + D-Glucose 1-phosphate. UDP-glucose + alpha-D-Galactose 1-phosphate <=> D-Glucose 1-phosphate + UDP-alpha-D-galactose (R00955, EC 2.7.7.12). Catalysed by UDPglucose--hexose-1-phosphate uridylyltransferase: galT (GXP67_13540), GXP67_32235.
4. UDP-alpha-D-galactose <=> UDP-glucose. UDP-glucose <=> UDP-alpha-D-galactose (R00291, EC 5.1.3.2). Catalysed by UDP-glucose 4-epimerase: GXP67_13400, galE (GXP67_17590), GXP67_20390.

Further reactions:
UDP-alpha-D-galactose <=> UDP-alpha-D-galactofuranose (R00505, EC 5.4.99.9). Catalysed by UDP-galactopyranose mutase: glf (GXP67_22610).
D-Galactonate => 2-Dehydro-3-deoxy-D-galactonate. D-Galactonate <=> 2-Dehydro-3-deoxy-D-galactonate + H2O (R03033, EC 4.2.1.6). Catalysed by galactonate dehydratase: GXP67_15740, GXP67_22220, dgoD (GXP67_36090).
2-Dehydro-3-deoxy-D-galactonate => 2-Dehydro-3-deoxy-6-phospho-D-galactonate. ATP + 2-Dehydro-3-deoxy-D-galactonate <=> ADP + 2-Dehydro-3-deoxy-6-phospho-D-galactonate (R03387, EC 2.7.1.58). Catalysed by 2-dehydro-3-deoxygalactonokinase: GXP67_23175.
D-Tagatose 6-phosphate <=> D-Tagatose 1,6-bisphosphate. D-Tagatose 6-phosphate + ATP <=> D-Tagatose 1,6-bisphosphate + ADP (R03236, EC 2.7.1.11). Catalysed by 6-phosphofructokinase 1: pfkA (GXP67_28310); 6-phosphofructokinase 2: GXP67_23750.
D-Tagatose 6-phosphate <=> D-Tagatose 1,6-bisphosphate. CTP + D-Tagatose 6-phosphate <=> CDP + D-Tagatose 1,6-bisphosphate (R03237, EC 2.7.1.11). Catalysed by 6-phosphofructokinase 1: pfkA; 6-phosphofructokinase 2: GXP67_23750.
D-Tagatose 6-phosphate <=> D-Tagatose 1,6-bisphosphate. UTP + D-Tagatose 6-phosphate <=> UDP + D-Tagatose 1,6-bisphosphate (R03238, EC 2.7.1.11). Catalysed by 6-phosphofructokinase 1: pfkA; 6-phosphofructokinase 2: GXP67_23750.
D-Tagatose 6-phosphate <=> D-Tagatose 1,6-bisphosphate. ITP + D-Tagatose 6-phosphate <=> IDP + D-Tagatose 1,6-bisphosphate (R03239, EC 2.7.1.11). Catalysed by 6-phosphofructokinase 1: pfkA; 6-phosphofructokinase 2: GXP67_23750.
Lactose => alpha-D-Glucose + D-Galactose. Lactose + H2O <=> alpha-D-Glucose + D-Galactose (R01678, EC 3.2.1.23). Catalysed by beta-galactosidase: GXP67_21280.
alpha-D-Glucose <=> alpha-D-Glucose 6-phosphate. ATP + alpha-D-Glucose <=> ADP + alpha-D-Glucose 6-phosphate (R01786, EC 2.7.1.2). Catalysed by glucokinase: GXP67_30270, GXP67_23615, GXP67_30495, GXP67_24675.
Galactan => D-Galactose. Galactan + H2O <=> D-Galactose + Galactan (R01105, EC 3.2.1.23). Catalysed by beta-galactosidase: GXP67_21280; beta-galactosidase: GXP67_12010.
alpha-D-Galactosyl-(1->3)-1D-myo-inositol <=> D-Galactose + myo-Inositol. alpha-D-Galactosyl-(1->3)-1D-myo-inositol + H2O <=> myo-Inositol + D-Galactose (R01194, EC 3.2.1.22). Catalysed by alpha-galactosidase: GXP67_33710.
Raffinose => Sucrose. Raffinose + H2O <=> D-Galactose + Sucrose (R01103, EC 3.2.1.22). Catalysed by alpha-galactosidase: GXP67_33710.
Sucrose => D-Glucose + D-Fructose. Sucrose + H2O <=> D-Fructose + D-Glucose (R00801, EC 3.2.1.10, 3.2.1.20). Catalysed by oligo-1,6-glucosidase: GXP67_30825; alpha-glucosidase: GXP67_14110, GXP67_23530.
Melibiose => D-Galactose + D-Glucose. Melibiose + H2O <=> D-Galactose + D-Glucose (R01101, EC 3.2.1.22). Catalysed by alpha-galactosidase: GXP67_33710.
Stachyose => D-Galactose + Raffinose. Stachyose + H2O <=> Raffinose + D-Galactose (R03634, EC 3.2.1.22). Catalysed by alpha-galactosidase: GXP67_33710.
D-Gal alpha 1->6D-Gal alpha 1->6D-Glucose => Melibiose + D-Galactose. D-Gal alpha 1->6D-Gal alpha 1->6D-Glucose + H2O <=> D-Galactose + Melibiose (R05549, EC 3.2.1.22). Catalysed by alpha-galactosidase: GXP67_33710.
D-Glucose 1-phosphate <=> UDP-glucose. UTP + D-Glucose 1-phosphate <=> Diphosphate + UDP-glucose (R00289, EC 2.7.7.9). Catalysed by UTP--glucose-1-phosphate uridylyltransferase: GXP67_04475, galU (GXP67_25010).
D-Glucose 1-phosphate <=> alpha-D-Glucose 6-phosphate (R00959, EC 5.4.2.2). Catalysed by phosphoglucomutase: GXP67_18595.
3-beta-D-Galactosyl-sn-glycerol <=> Glycerol + D-Galactose. 3-beta-D-Galactosyl-sn-glycerol + H2O <=> D-Galactose + Glycerol (R01104, EC 3.2.1.22). Catalysed by alpha-galactosidase: GXP67_33710.
Epimelibiose <=> D-Mannose + D-Galactose. Epimelibiose + H2O <=> D-Mannose + D-Galactose (R01329, EC 3.2.1.22). Catalysed by alpha-galactosidase: GXP67_33710.
Melibiitol <=> D-Sorbitol + D-Galactose. Melibiitol + H2O <=> D-Sorbitol + D-Galactose (R02926, EC 3.2.1.22). Catalysed by alpha-galactosidase: GXP67_33710.

Modules complete in this genome:
Galactose degradation, Leloir pathway, galactose => alpha-D-glucose-1P (M00632)
UDP-Gal biosynthesis, Gal => UDP-Gal (M00554)
UDP-Galf biosynthesis, UDP-Glc => UDP-Galf (M01004)
